beta-Lactam resistance - Paenibacillus mucilaginosus KNP414
KEGG pathway pms01501
Organism: Paenibacillus mucilaginosus KNP414 (Prokaryotes > Bacteria > Bacilli > Paenibacillus)
Projected from a reference pathway through KEGG orthologs, so not all of it need apply to this organism.
Class: Human Diseases > Drug resistance: antimicrobial

Interactions and regulation (reference wiring, genes placed by orthology):
- Key: -> activation, -| inhibition, => induced expression, =| repressed expression, --- binding, -+- dissociation, ..> indirect effect, -/- lost interaction, ... state change.
- ybxI -| beta-Lactam antibiotics
- beta-Lactam antibiotics -| KNP414_03907 [pbp1b]; KNP414_06220 [pbp2A]/KNP414_07697 [pbp2A]/KNP414_02900 [pbp2A]; KNP414_03710 [mrdA]/KNP414_03711 [mrdA]
- beta-Lactam antibiotics -> dppC group (dppC, oppD, ykfD, KNP414_05461 [oppA], KNP414_04083 [oppA], KNP414_04082 [oppB]) (indirect effect)
- beta-Lactam antibiotics -> KNP414_02413 [blaR1]
- KNP414_02413 [blaR1] -| KNP414_02414 [blaI]
- KNP414_02414 [blaI] =| penP
- dppC group -> nag3/KNP414_00355 [nagZ]/KNP414_06653 [nagZ] (indirect effect)
- nag3/KNP414_00355 [nagZ]/KNP414_06653 [nagZ] -| KNP414_02414 [blaI] (indirect effect)
- penP -| beta-Lactam antibiotics

Genes:
- KNP414_00355: glycoside hydrolase family 3 domain protein [K01207; EC 3.2.1.52]
- nag3 (KNP414_02111): Nag3 [K01207; EC 3.2.1.52]
- KNP414_06653: Beta-glucosidase-related glycosidase [K01207; EC 3.2.1.52]
- KNP414_05461: ABC-type dipeptide/oligopeptide/nickel transport systems, periplasmic components [K15580]
- KNP414_04083: ABC-type dipeptide/oligopeptide/nickel transport systems, periplasmic components [K15580]
- KNP414_04082: oligopeptide ABC transporter (permease) [K15581]
- dppC (KNP414_04081): DppC [K15582]
- oppD (KNP414_04080): OppD [K15583]
- ykfD (KNP414_04079): YkfD [K10823]
- KNP414_02413: regulatory protein BlaR1 [K02172]
- KNP414_02414: penicillinase repressor [K02171]
- penP (KNP414_02412): PenP [K17836; EC 3.5.2.6]
- KNP414_03907: penicillin-binding protein-like protein [K03693]
- KNP414_06220: penicillin-binding protein, 1A family [K12555; EC 2.4.99.28, 3.4.16.4]
- KNP414_07697: hypothetical protein [K12555; EC 2.4.99.28, 3.4.16.4]
- KNP414_02900: penicillin-binding protein [K12555; EC 2.4.99.28, 3.4.16.4]
- KNP414_03710: Peptidoglycan glycosyltransferase [K05515; EC 3.4.16.4]
- KNP414_03711: Peptidoglycan glycosyltransferase [K05515; EC 3.4.16.4]
- ybxI (KNP414_06766): YbxI [K17838; EC 3.5.2.6]

Modules complete in this genome:
- beta-Lactam resistance, Bla system (M00627)
